AGORA2 Variovorax paradoxus H108: Reactions with no subsystem
Organism: Variovorax paradoxus H108
27 reactions and 30 genes.

1. ATP synthase (four protons for one ATP), periplasmatic (ATPS4pp)
   ADP [cytosol] + 4 H+ [periplasm] + phosphate [cytosol] => ATP [cytosol] + H2O [cytosol] + 3 H+ [cytosol]

2. cytochrome-c oxidase (2 protons) (CYO1b), EC 1.9.3.1
   2 Ferrocytochrome C + 2 H+ + 0.5 O2 => 2 Ferricytochrome c + H2O  (cytosol)
   Genes: (APR47_RS33015 or APR47_RS38875 or APR47_RS24380) or (APR47_RS00740 or APR47_RS00540) or (APR47_RS38880 or APR47_RS24385) or (APR47_RS00545 or APR47_RS00735) or (APR47_RS00730 or APR47_RS00550) or (APR47_RS00555 or APR47_RS00725) or (APR47_RS38880 or APR47_RS24400)

3. cytochrome-c oxidase (H+/e- = 2), periplasmatic (CYOO3pp)
   2 Ferrocytochrome C [cytosol] + 6 H+ [cytosol] + 0.5 O2 [cytosol] => 2 Ferricytochrome c [cytosol] + H2O [cytosol] + 4 H+ [periplasm]

4. cytochrome oxidase bd (ubiquinol-8: 2 protons), periplasmatic (CYTBDpp)
   2 H+ [cytosol] + 0.5 O2 [cytosol] + Ubiquinol-8 [cytosol] => H2O [cytosol] + 2 H+ [periplasm] + Ubiquinone-8 [cytosol]

5. formate dehydrogenase (quinone-8: 2 protons), periplasmatic (FDH2pp)
   Formate [cytosol] + 3 H+ [cytosol] + Ubiquinone-8 [cytosol] => CO2 [cytosol] + 2 H+ [periplasm] + Ubiquinol-8 [cytosol]

6. FMNH2-dependent monooxygenase (FDMO), EC 1.14.14.5
   Reduced FMN + Isethionic acid + O2 => FMN + glycolaldehyde + H2O + H+ + Sulfite  (cytosol)
   Genes: APR47_RS03690 or APR47_RS43555 or APR47_RS03525 or APR47_RS16845

7. FMNH2-dependent monooxygenase (methanesulfonate) (FDMO2), EC 1.14.14.34, 1.14.14.5, 1.14.14.
   Reduced FMN + methanesulfonate + O2 => formaldehyde + FMN + H2O + H+ + Sulfite  (cytosol)
   Genes: APR47_RS43555 or APR47_RS03525 or APR47_RS16845 or APR47_RS03690

8. FMNH2-dependent monooxygenase (ethanesulfonate) (FDMO3)
   ethanesulfonate + Reduced FMN + O2 => Acetaldehyde + FMN + H2O + H+ + Sulfite  (cytosol)
   Genes: APR47_RS16845 or APR47_RS03525 or APR47_RS43555 or APR47_RS03690

9. FMNH2-dependent monooxygenase (butanesulfonate) (FDMO4), EC 1.14.14.5
   butanesulfonate + Reduced FMN + O2 => Butanal + FMN + H2O + H+ + Sulfite  (cytosol)
   Genes: APR47_RS03690 or APR47_RS16845 or APR47_RS43555 or APR47_RS03525

10. FMN-dependent monooxygenase (hexanesulfonate) (FDMO5)
   Reduced FMN + hexanesulfonate + O2 => FMN + H2O + H+ + hexanal + Sulfite  (cytosol)
   Genes: APR47_RS16845 or APR47_RS43555 or APR47_RS03525 or APR47_RS03690

11. FMNH2-dependent monooxygenase (sulfoacetate) (FDMO6)
   Reduced FMN + O2 + sulfoacetate => FMN + glyoxylate + H2O + H+ + Sulfite  (cytosol)
   Genes: APR47_RS03690 or APR47_RS16845 or APR47_RS03525 or APR47_RS43555

12. ferredoxin oxidoreductase (FRDOr), EC 1.18.1.2
   Reduced ferredoxin + NADP+ <=> Oxidized ferredoxin + H+ + NADPH  (cytosol)
   Genes: APR47_RS04655

13. hydrogenase (ubiquinone-8: 2 protons), periplasmatic (HYD1pp)
   Hydrogen [cytosol] + 2 H+ [cytosol] + Ubiquinone-8 [cytosol] => 2 H+ [periplasm] + Ubiquinol-8 [cytosol]

14. NADH dehydrogenase (ubiquinone-8 ) (NADH5), EC 1.6.5.3
   H+ + NADH + Ubiquinone-8 => NAD+ + Ubiquinol-8  (cytosol)
   Genes: APR47_RS24035 or APR47_RS31680

15. NADH dehydrogenase (ubiquinone-8 & 3.5 protons), periplasmatic (NADH6pp)
   4.5 H+ [cytosol] + NADH [cytosol] + Ubiquinone-8 [cytosol] => 3.5 H+ [periplasm] + NAD+ [cytosol] + Ubiquinol-8 [cytosol]

16. Nitrate reductase (Ubiquinol-8), periplasmatic (NO3R1pp)
   2 H+ [cytosol] + Nitrate [cytosol] + Ubiquinol-8 [cytosol] => H2O [cytosol] + 2 H+ [periplasm] + Nitrite [cytosol] + Ubiquinone-8 [cytosol]

17. nitrite Reductase (NADH) (NTRIR2x), EC 1.7.1.15
   5 H+ + 3 NADH + Nitrite => 2 H2O + 3 NAD+ + Ammonium  (cytosol)
   Genes: APR47_RS11195 and (APR47_RS11190 or APR47_RS11625) and APR47_RS11620

18. Nitrite reductase (NADP) (NTRIR2y), EC 1.7.1.4
   5 H+ + 3 NADPH + Nitrite => 2 H2O + 3 NADP+ + Ammonium  (cytosol)
   Genes: (APR47_RS11190 or APR47_RS11625) or APR47_RS11195

19. cytochrome oxidase bd (menaquinol-8: 2 protons), periplasmatic (CYTBD2pp)
   2 H+ [cytosol] + Menaquinol 8 [cytosol] + 0.5 O2 [cytosol] => H2O [cytosol] + 2 H+ [periplasm] + Menaquinone 8 [cytosol]

20. NADH dehydrogenase (menaquinone-8 & 0 protons) (NADH10), EC 1.6.5.3
   H+ + Menaquinone 8 + NADH => Menaquinol 8 + NAD+  (cytosol)
   Genes: APR47_RS31680 or APR47_RS24035

21. Dimethyl sulfoxide reductase (Menaquinol 8) (DMSOR1), EC 1.8.5.3
   Dimethyl sulfoxide + Menaquinol 8 => Dimethyl sulfide + H2O + Menaquinone 8  (cytosol)
   Genes: APR47_RS38085 and (APR47_RS38080 or APR47_RS01570 or APR47_RS26475) and APR47_RS38090

22. bio1
   0.0079397 10-Formyltetrahydrofolate + 0.0079397 2-Demethylmenaquinone 8 + 0.0079397 5-Methyltetrahydrofolate + 0.0079397 acyl carrier protein + 0.0018061 Peptidoglycan polymer (n subunits) + 0.0079397 Adenosylcobalamin + 0.26756 L-alanine + 0.0079397 S-Adenosyl-L-methionine + 0.1934 L-arginine + 0.14833 L-asparagine + 0.14833 L-aspartate + 41.2914 ATP + 0.0079397 calcium(2+) + 0.0079397 Chloride + 0.0085871 cardiolipin (tetraoctadecanoyl, n-C18:0) + 0.0085871 cardiolipin (14-methyl-hexadecanoyl, anteiso-C17) + 0.0085871 cardiolipin (15-methyl-hexadecanoyl, iso-C17) + 0.0079397 CoA + 0.0079397 Co2+ + 0.025039 core oligosaccharide lipid A + 0.026124 CTP + 0.0079397 Cu2+ + 0.056954 L-cysteine + 0.0083022 dATP + 0.018566 dCTP + 0.018566 dGTP + DNA replication + 0.02504 dTDP-L-rhamnose + 0.0083022 dTTP + 0.0079397 FAD + 0.0079397 Fe2+ + 0.0079397 Fe3+ + 0.261 L-glutamine + 0.261 L-glutamate + 0.40933 Glycine + 0.0079397 Reduced glutathione + 0.042403 GTP + 41.257 H+ + 0.081948 L-histidine + 0.27043 L-isoleucine + 0.0079397 potassium + 0.02504 KDO(2)-lipid IV(A) with laurate + 0.34746 L-leucine + 0.3237 L-lysine + 0.1135 L-methionine + 0.0079397 magnesium + 0.0079397 Mn2+ + 0.0079397 Menaquinone 8 + 0.0079397 NAD+ + 0.0079397 NADP+ + 0.0085871 phosphatidylethanolamine (dioctadecanoyl, n-C18:0) + 0.0085871 Phosphatidylethanolamine (14-methyl-hexadecanoyl, anteiso-C17) + 0.0085871 Phosphatidylethanolamine (15-methyl-hexadecanoyl, iso-C17) + 0.0085871 Phosphatidylglycerol (dioctadecanoyl, n-C18:0) + 0.0085871 Phosphatidylglycerol (14-methyl-hexadecanoyl, anteiso-C17) + 0.0085871 Phosphatidylglycerol (15-methyl-hexadecanoyl, iso-C17) + 0.17619 L-phenylalanine + 0.0079397 Protoheme + 0.16103 L-proline + Protein biosynthesis + 0.0079397 Putrescine + 0.0079397 Pyridoxal 5-phosphate + 0.0079397 Ubiquinone-8 + 0.0079397 Riboflavin + RNA transcription + 0.21675 L-serine + 0.0079397 Siroheme + 0.0079397 sulfate + 0.0079397 Spermidine + 0.0079397 5,6,7,8-Tetrahydrofolate + 0.0079397 Thiamine diphosphate + 0.18684 L-threonine + 0.054496 L-tryptophan + 0.11104 L-tyrosine + 0.0018061 Undecaprenyl diphosphate + 0.028225 UTP + 0.30772 L-valine + 0.0079397 Zinc => 0.0072242 Peptidoglycan polymer (n-1 subunits) + 41.257 ADP + 0.0079397 apoprotein + Produced biomass + 0.0079397 Cobinamide + 0.0079397 5,6-Dimethylbenzimidazole + 45.354 H2O + 41.2491 phosphate + 0.18488 Diphosphate  (cytosol)

23. Nitrate reductase (Menaquinol-8), periplasmatic (NO3R2pp)
   2 H+ [cytosol] + Menaquinol 8 [cytosol] + Nitrate [cytosol] => H2O [cytosol] + 2 H+ [periplasm] + Menaquinone 8 [cytosol] + Nitrite [cytosol]

24. Trimethylamine N-oxide reductase (menaquinol 8) (TMAOR1), EC 1.6.6.9
   H+ + Menaquinol 8 + Trimethylamine N-oxide => H2O + Menaquinone 8 + trimethylamine  (cytosol)
   Genes: APR47_RS38090 and APR47_RS38085 and (APR47_RS38080 or APR47_RS26475 or APR47_RS01570)

25. Dimethyl sulfoxide reductase (Demethylmenaquinol 8) (DMSOR2), EC 1.8.5.3
   2-Demethylmenaquinol 8 + Dimethyl sulfoxide => 2-Demethylmenaquinone 8 + Dimethyl sulfide + H2O  (cytosol)
   Genes: (APR47_RS26475 or APR47_RS01570 or APR47_RS38080) and APR47_RS38085 and APR47_RS38090

26. NADH dehydrogenase (demethylmenaquinone-8 & 0 protons) (NADH9), EC 1.6.5.3
   2-Demethylmenaquinone 8 + H+ + NADH => 2-Demethylmenaquinol 8 + NAD+  (cytosol)
   Genes: APR47_RS24035 or APR47_RS31680

27. Trimethylamine N-oxide reductase (demethylmenaquinol 8) (TMAOR2), EC 1.6.6.9
   2-Demethylmenaquinol 8 + H+ + Trimethylamine N-oxide => 2-Demethylmenaquinone 8 + H2O + trimethylamine  (cytosol)
   Genes: APR47_RS38085 and (APR47_RS38080 or APR47_RS26475 or APR47_RS01570) and APR47_RS38090

Genes: APR47_RS33015, APR47_RS38875, APR47_RS24380, APR47_RS00740, APR47_RS00540, APR47_RS38880, APR47_RS24385, APR47_RS00545, APR47_RS00735, APR47_RS00730, APR47_RS00550, APR47_RS00555, APR47_RS00725, APR47_RS24400, APR47_RS38085, APR47_RS38080, APR47_RS01570, APR47_RS26475, APR47_RS38090, APR47_RS03690, APR47_RS43555, APR47_RS03525, APR47_RS16845, APR47_RS04655, APR47_RS31680, APR47_RS24035, APR47_RS11195, APR47_RS11190, APR47_RS11625, APR47_RS11620